# Thiamine metabolism - Qipengyuania flava
KEGG pathway efv00730
Organism: Qipengyuania flava (Prokaryotes > Bacteria > Alphaproteobacteria > Qipengyuania)
Projected from a reference pathway through KEGG orthologs, so not all of it need apply to this organism.
Class: Metabolism > Metabolism of cofactors and vitamins

Thiamine biosynthesis, prokaryotes, AIR (+ DXP/tyrosine) => TMP/TPP (module M00127, partly present):
1) Sulfur-carrier protein => Adenylyl-[sulfur-carrier protein]. Reaction R07459. No gene is listed for this step.
2) Adenylyl-[sulfur-carrier protein] => Thiocarboxy-[sulfur-carrier protein]. Reaction R07461. No gene is listed for this step.
3) New starting compound: L-Tyrosine => Iminoglycine. Reaction R10246. No gene is listed for this step.
4) 1-Deoxy-D-xylulose 5-phosphate + Iminoglycine + Thiocarboxy-[sulfur-carrier protein] => 2-[(2R,5Z)-2-Carboxy-4-methylthiazol-5(2H)-ylidene]ethyl phosphate. 1-Deoxy-D-xylulose 5-phosphate + Iminoglycine + Thiocarboxy-[sulfur-carrier protein] <=> 2-[(2R,5Z)-2-Carboxy-4-methylthiazol-5(2H)-ylidene]ethyl phosphate + Sulfur-carrier protein + 2 H2O (R10247, EC 2.8.1.10). Catalysed by thiazole synthase: thiS (CHH26_00915).
5) 2-[(2R,5Z)-2-Carboxy-4-methylthiazol-5(2H)-ylidene]ethyl phosphate => 2-(2-Carboxy-4-methylthiazol-5-yl)ethyl phosphate. Reaction R09977. No gene is listed for this step.
6) New starting compound: Aminoimidazole ribotide => 4-Amino-2-methyl-5-(phosphooxymethyl)pyrimidine. Aminoimidazole ribotide + S-Adenosyl-L-methionine <=> 4-Amino-2-methyl-5-(phosphooxymethyl)pyrimidine + 5'-Deoxyadenosine + L-Methionine + Formate + CO (R03472, EC 4.1.99.17). Catalysed by phosphomethylpyrimidine synthase: CHH26_02905.
7) 4-Amino-2-methyl-5-(phosphooxymethyl)pyrimidine => 4-Amino-5-hydroxymethyl-2-methylpyrimidine diphosphate. ATP + 4-Amino-2-methyl-5-(phosphooxymethyl)pyrimidine <=> ADP + 4-Amino-5-hydroxymethyl-2-methylpyrimidine diphosphate (R04509, EC 2.7.4.7). Catalysed by hydroxymethylpyrimidine/phosphomethylpyrimidine kinase: thiD (CHH26_03685).
8) 4-Amino-5-hydroxymethyl-2-methylpyrimidine diphosphate + 2-(2-Carboxy-4-methylthiazol-5-yl)ethyl phosphate => Thiamin monophosphate. 4-Amino-5-hydroxymethyl-2-methylpyrimidine diphosphate + 2-(2-Carboxy-4-methylthiazol-5-yl)ethyl phosphate <=> Thiamin monophosphate + Diphosphate + CO2 (R10712, EC 2.5.1.3). Catalysed by thiamine-phosphate pyrophosphorylase: CHH26_00085, thiE (CHH26_09175).
9) Thiamin monophosphate => Thiamin diphosphate. ATP + Thiamin monophosphate <=> ADP + Thiamin diphosphate (R00617, EC 2.7.4.16). Catalysed by thiamine-monophosphate kinase: thiL (CHH26_11460).

Thiamine salvage pathway, HMP/HET => TMP (module M00899, partly present):
1) 5-(2-Hydroxyethyl)-4-methylthiazole => 4-Methyl-5-(2-phosphooxyethyl)thiazole. Reaction R04448. No gene is listed for this step.
2) New starting compound: 4-Amino-5-hydroxymethyl-2-methylpyrimidine => 4-Amino-2-methyl-5-(phosphooxymethyl)pyrimidine. ATP + 4-Amino-5-hydroxymethyl-2-methylpyrimidine <=> ADP + 4-Amino-2-methyl-5-(phosphooxymethyl)pyrimidine (R03471, EC 2.7.1.49). Catalysed by hydroxymethylpyrimidine/phosphomethylpyrimidine kinase: thiD.
3) 4-Amino-2-methyl-5-(phosphooxymethyl)pyrimidine => 4-Amino-5-hydroxymethyl-2-methylpyrimidine diphosphate. Reaction R04509 (thiD), as in step 7 of module M00127.
4) 4-Amino-5-hydroxymethyl-2-methylpyrimidine diphosphate + 4-Methyl-5-(2-phosphooxyethyl)thiazole => Thiamin monophosphate. 4-Amino-5-hydroxymethyl-2-methylpyrimidine diphosphate + 4-Methyl-5-(2-phosphooxyethyl)thiazole <=> Diphosphate + Thiamin monophosphate (R03223, EC 2.5.1.3). Catalysed by thiamine-phosphate pyrophosphorylase: CHH26_00085, thiE.

Further reactions:
* Thiamin diphosphate => Thiamin triphosphate. Thiamin diphosphate + ADP <=> Thiamin triphosphate + AMP (R11319, EC 2.7.4.3). Catalysed by adenylate kinase: CHH26_06380.
* D-Glyceraldehyde 3-phosphate + Pyruvate => 1-Deoxy-D-xylulose 5-phosphate. Pyruvate + D-Glyceraldehyde 3-phosphate <=> 1-Deoxy-D-xylulose 5-phosphate + CO2 (R05636, EC 2.2.1.7). Catalysed by 1-deoxy-D-xylulose-5-phosphate synthase: CHH26_00610.
* [Enzyme]-cysteine + L-Cysteine => [Enzyme]-S-sulfanylcysteine. [Enzyme]-cysteine + L-Cysteine <=> [Enzyme]-S-sulfanylcysteine + L-Alanine (R07460, EC 2.8.1.7). Catalysed by cysteine desulfurase: CHH26_11855, CHH26_11860.
